L-serine degradation

Organism: Solanum tuberosum
Source: PotatoCyc_SGN Gramene table (computationally predicted pathway/genome database)

Reaction steps:
1. L-serine => pyruvate + ammonium (EC 4.3.1.17; 4.3.1.17-RXN)
   enzyme: LSD1, encoded by SGNU276998, SGNU271290, SGNU271291

Genes (3): SGNU276998, SGNU271290, SGNU271291

Identifier: SERDEG-PWY
Pathway class: L-serine Degradation
Evidence in the reference record: experimental
